# Photosynthesis > photophosphorylation > photosystem II > assembly > chaperone-like assembly factor (SCO2/CYO1)

Organism: Brassica oleracea
Source: MapMan bin assignment (PLAZA 5.0)

Genes assigned to this bin (1):
- BolC5t33329H

Identifier: 1.1.1.3.16
Parent bin: Photosynthesis > photophosphorylation > photosystem II > assembly
